# Protein modification > glycosylation > O-linked glycosylation

Organism: Zea mays
Source: MapMan bin assignment (MapMan store resource 537)

Protein modification > glycosylation > O-linked glycosylation > hydroxyproline O-linked glycosylation (13):
LOC103644199, LOC103625798, LOC100281660, LOC100276099, LOC103648223, LOC100192098, LOC100283552, LOC100280586, LOC100193226, LOC100191478, Zm00001d033748, LOC100276855, LOC100272858

Protein modification > glycosylation > O-linked glycosylation > serine/threonine O-linked glycosylation (6):
LOC100191509 LOC100281382 LOC100381672 LOC100382271 LOC100384210 Zm00001d032064

Identifier: 18.1.2
Parent bin: Protein modification > glycosylation
Child terms with annotated genes: Protein modification > glycosylation > O-linked glycosylation > hydroxyproline O-linked glycosylation (13); Protein modification > glycosylation > O-linked glycosylation > serine/threonine O-linked glycosylation (6)
